Organism: Janthinobacterium psychrotolerans. Proteins placed by automatic annotation (unreviewed entries).

Sub-pathway: D-ribose 5-phosphate from D-ribulose 5-phosphate (non-oxidative stage)
Step 1 of 1: ribose-5-phosphate isomerase (EC 5.3.1.6). Genes: rpiA (ASR47_10016, A0A1A7BUU3)
  aldehydo-D-ribose 5-phosphate = D-ribulose 5-phosphate [RHEA:14657]

Sub-pathway: D-glyceraldehyde 3-phosphate and beta-D-fructose 6-phosphate from D-ribose 5-phosphate and D-xylulose 5-phosphate (non-oxidative stage)
Step 2 of 3: transaldolase (EC 2.2.1.2). Genes: tal (ASR47_100784, A0A1A7C378), tal (ASR47_1017104, A0A1A7C6E1)
  D-sedoheptulose 7-phosphate + D-glyceraldehyde 3-phosphate = D-erythrose 4-phosphate + beta-D-fructose 6-phosphate [RHEA:17053]

Sub-pathway: D-ribulose 5-phosphate from D-glucose 6-phosphate (oxidative stage)
Step 1 of 3: glucose-6-phosphate dehydrogenase (NADP(+)) (EC 1.1.1.49); glucose-6-phosphate dehydrogenase [NAD(P)(+)] (EC 1.1.1.363). Genes: zwf (ASR47_1017106, A0A1A7C3S4)
  D-glucose 6-phosphate + NADP(+) = 6-phospho-D-glucono-1,5-lactone + NADPH + H(+) [RHEA:15841]

Pathway: pentose phosphate pathway (carbohydrate degradation) in Janthinobacterium psychrotolerans.
